Phenylalanine, tyrosine and tryptophan biosynthesis - Sphingomonas sabuli
KEGG pathway ssau00400
Organism: Sphingomonas sabuli (Prokaryotes > Bacteria > Alphaproteobacteria > Sphingomonas)
Derived from the reference map by orthology, which does not show that the pathway is active here.
Only part of this genome's gene assignments is listed here.
Class: Metabolism > Amino acid metabolism

## Tryptophan biosynthesis, chorismate => tryptophan (module M00023, partly present)
(1) Chorismate => Anthranilate. Reaction R00985 or R00986.
(2) Anthranilate <=> N-(5-Phospho-D-ribosyl)anthranilate. N-(5-Phospho-D-ribosyl)anthranilate + Diphosphate <=> Anthranilate + 5-Phospho-alpha-D-ribose 1-diphosphate (R01073, EC 2.4.2.18). Catalysed by anthranilate phosphoribosyltransferase: trpD (H8M03_10670).
(3) N-(5-Phospho-D-ribosyl)anthranilate <=> 1-(2-Carboxyphenylamino)-1-deoxy-D-ribulose 5-phosphate (R03509, EC 5.3.1.24). Catalysed by indole-3-glycerol phosphate synthase / phosphoribosylanthranilate isomerase: trpCF (H8M03_10675).
(4) 1-(2-Carboxyphenylamino)-1-deoxy-D-ribulose 5-phosphate <=> Indoleglycerol phosphate. 1-(2-Carboxyphenylamino)-1-deoxy-D-ribulose 5-phosphate <=> Indoleglycerol phosphate + CO2 + H2O (R03508, EC 4.1.1.48). Catalysed by indole-3-glycerol phosphate synthase / phosphoribosylanthranilate isomerase: trpCF.
(5) Indoleglycerol phosphate <=> L-Tryptophan. L-Serine + Indoleglycerol phosphate <=> L-Tryptophan + D-Glyceraldehyde 3-phosphate + H2O (R02722, EC 4.2.1.20). Catalysed by tryptophan synthase alpha chain: trpA (H8M03_10685); tryptophan synthase beta chain: trpB (H8M03_10680).

## Further reactions
- Indoleglycerol phosphate <=> Indole. Indoleglycerol phosphate <=> Indole + D-Glyceraldehyde 3-phosphate (R02340, EC 4.2.1.20). Catalysed by tryptophan synthase alpha chain: trpA; tryptophan synthase beta chain: trpB.
- Indole => L-Tryptophan. L-Serine + Indole <=> L-Tryptophan + H2O (R00674, EC 4.2.1.20). Catalysed by tryptophan synthase alpha chain: trpA; tryptophan synthase beta chain: trpB.
